Organism: Sequoiadendron giganteum
Source: MapMan bin assignment (PLAZA 5.0)

Genes assigned to this bin (1):
- SEGI_30924

MapMan bin: Protein homeostasis > ubiquitin-proteasome system > ubiquitin-fold protein conjugation > SUMO conjugation (sumoylation) > SUMO activating E1 heterodimer > large component SAE2
Identifier: 19.2.2.2.2.2
Parent bin: Protein homeostasis > ubiquitin-proteasome system > ubiquitin-fold protein conjugation > SUMO conjugation (sumoylation) > SUMO activating E1 heterodimer
